tRNA modification in Ectobacillus JY-23

Genome GCF_023022965.1 (Bacilli); 39 of 67 orthologous groups present.

- DusA, tRNA-dihydrouridine synthase (COG0042; EC 1.3.1.91): MUG87_RS12375 (WP_247082560.1, 320 aa), MUG87_RS12985 (WP_247082736.1, 332 aa)
- MiaA, tRNA A37 N6-isopentenylltransferase MiaA (COG0324; EC 2.5.1.75): MUG87_RS05540 (WP_247086322.1, 311 aa)
- MiaB, tRNA A37 methylthiotransferase MiaB (COG0621; EC 2.8.4.3): MUG87_RS05585 (WP_247086338.1, 509 aa), MUG87_RS08105 (WP_247087593.1, 445 aa)
- TsaB, tRNA A37 threonylcarbamoyladenosine modification protein TsaB (COG1214): MUG87_RS13810 (WP_247082866.1, 229 aa)
- TsaC, tRNA A37 threonylcarbamoyladenosine synthetase subunit TsaC/SUA5/YrdC (COG0009; EC 2.7.7.87): MUG87_RS11745 (WP_247082321.1, 344 aa)
- TsaD, tRNA A37 threonylcarbamoyltransferase TsaD (COG0533; EC 2.3.1.234): MUG87_RS13820 (WP_247082869.1, 338 aa)
- TsaE, tRNA A37 threonylcarbamoyladenosine biosynthesis protein TsaE (COG0802): MUG87_RS13805 (WP_247082865.1, 157 aa)
- TcdA, tRNA A37 threonylcarbamoyladenosine dehydratase (COG1179): MUG87_RS08480 (WP_247087039.1, 255 aa)
- Trm11, tRNA G10 N-methylase Trm11 (COG1041; EC 2.1.1.214): MUG87_RS04280 (WP_247085855.1, 310 aa)
- TrmB, tRNA G46 N7-methylase TrmB (COG0220; EC 2.1.1.33): MUG87_RS09720 (WP_247087285.1, 217 aa)
- TrmD, tRNA G37 N-methylase TrmD (COG0336; EC 2.1.1.228): MUG87_RS05955 (WP_247087536.1, 243 aa)
- MnmA, tRNA U34 2-thiouridine synthase MnmA/TrmU, contains the PP-loop ATPase domain (COG0482; EC 2.8.1.13): MUG87_RS08455 (WP_247087034.1, 370 aa)
- MnmE, tRNA U34 5-carboxymethylaminomethyl modifying GTPase MnmE/TrmE (COG0486): MUG87_RS12535 (WP_247082608.1, 458 aa), MUG87_RS19455 (WP_247084377.1, 1055 aa)
- MnmG, tRNA U34 5-carboxymethylaminomethyl modifying enzyme MnmG/GidA (COG0445): MUG87_RS12530 (WP_247082607.1, 629 aa)
- PcnB, tRNA nucleotidyltransferase/poly(A) polymerase (COG0617; EC 2.7.7.72): MUG87_RS04815 (WP_247086070.1, 392 aa)
- QueA, S-adenosylmethionine:tRNA-ribosyltransferase-isomerase (queuine synthetase) (COG0809; EC 2.4.99.17): MUG87_RS08560 (WP_247087606.1, 341 aa), MUG87_RS14185 (WP_247082982.1, 338 aa)
- QueC, 7-cyano-7-deazaguanine synthase (queuosine biosynthesis) (COG0603; EC 6.3.4.20): MUG87_RS00425 (WP_247084508.1, 218 aa)
- QueD, 6-pyruvoyl-tetrahydropterin synthase (COG0720; EC 4.1.2.50): MUG87_RS00430 (WP_247084511.1, 160 aa)
- QueE, 7-carboxy-7-deazaguanine synthase NrdG/QueE (COG0602; EC:4.3.99.3): MUG87_RS00435 (WP_247084513.1, 238 aa)
- QueFC, NADPH-dependent 7-cyano-7-deazaguanine reductase QueF, C-terminal domain (COG0780; EC 1.7.1.13): MUG87_RS00440 (WP_124562866.1, 165 aa)
- QueG, Epoxyqueuosine reductase QueG (queuosine biosynthesis) (COG1600; EC 1.17.99.6): MUG87_RS15335 (WP_247083291.1, 377 aa)
- SpoU, tRNA G18 (ribose-2'-O)-methylase SpoU (COG0566; EC 2.1.1.34): MUG87_RS09255 (WP_247087170.1, 250 aa), MUG87_RS13135 (WP_247082757.1, 247 aa)
- TadA, tRNA(Arg) A34 adenosine deaminase TadA (COG0590; EC 3.5.4.33): MUG87_RS02485 (WP_247085216.1, 155 aa), MUG87_RS12670 (WP_247082637.1, 163 aa)
- RluF, tRNA(Tyr)-35 pseudouridylate synthase RluF (COG1187): MUG87_RS00890 (WP_247084677.1, 236 aa), MUG87_RS05150 (WP_247086188.1, 241 aa), MUG87_RS09760 (WP_247087299.1, 236 aa), MUG87_RS14220 (WP_247082990.1, 234 aa)
- Tgt, Queuine/archaeosine tRNA-ribosyltransferase (COG0343; EC 2.4.2.29): MUG87_RS08555 (WP_247087054.1, 378 aa)
- TilS, tRNA(Ile)-lysidine synthase TilS/MesJ or tRNA-C32 2-thiocytidine synthase TtcA (COG0037; EC 6.3.4.19;EC 2.8.1.-): MUG87_RS12920 (WP_247082712.1, 474 aa)
- TmcAL, tRNA(Met) C34-N4-acetylcytidine synthase TmcAL (COG1323; EC 6.3.4.-): MUG87_RS06405 (WP_247086603.1, 399 aa)
- Trm4, tRNA-C34 or C48 C5-methylase Trm4/Trm9 (COG0144; EC:2.1.1.229;EC 2.1.1.-): MUG87_RS06090 (WP_247086496.1, 444 aa)
- TrmA, tRNA/tmRNA/rRNA uracil-C5-methylase, TrmA/RlmC/RlmD family (COG2265; EC 2.1.1.35;EC 2.1.1.189;EC 2.1.1.190): MUG87_RS14110 (WP_247082959.1, 458 aa), MUG87_RS14570 (WP_247083087.1, 462 aa)
- TrmFO, Folate-dependent tRNA-U54 methylase TrmFO/GidA (COG1206; EC 2.1.1.74): MUG87_RS05900 (WP_290429019.1, 431 aa)
- CmoM, tRNA-U34 5-carboxymethoxyuridine methylase CmoM (COG2227; EC:2.1.1.-): MUG87_RS08195 (WP_247086992.1, 247 aa), MUG87_RS19475 (WP_247084385.1, 242 aa)
- TapT, tRNA-U47 aminocarboxypropyltransferase TapT (COG1187; EC:2.5.1.25): MUG87_RS00890 (WP_247084677.1, 236 aa), MUG87_RS05150 (WP_247086188.1, 241 aa), MUG87_RS09760 (WP_247087299.1, 236 aa), MUG87_RS14220 (WP_247082990.1, 234 aa)
- TrmK, tRNA-A22 N1-methylase (COG2384; EC 2.1.1.217): MUG87_RS08005 (WP_247086960.1, 234 aa)
- TrmL, tRNA(Leu) C34 or U34 (ribose-2'-O)-methylase TrmL, contains SPOUT domain (COG0219; EC 2.1.1.207): MUG87_RS15345 (WP_247083292.1, 158 aa)
- TrmN6, tRNA1(Val) A37 N6-methylase TrmN6 (COG4123; EC 2.1.1.223): MUG87_RS12760 (WP_247082662.1, 245 aa)
- TrmR, tRNA 5-hydroxyU34 O-methylase TrmR/YrrM (COG4122; EC 2.1.1.-): MUG87_RS08400 (WP_247087026.1, 213 aa), MUG87_RS15475 (WP_247083318.1, 192 aa)
- Trm14, tRNA-G6 N2-methylase Trm14 (COG0116; EC 2.1.1.256): MUG87_RS04695 (WP_247086017.1, 378 aa)
- TruA, tRNA-U38,U39,U40 pseudouridine synthase TruA (COG0101; EC 5.4.99.12): MUG87_RS13385 (WP_247082793.1, 246 aa), MUG87_RS14885 (WP_247083200.1, 245 aa)
- TruB, tRNA-U55 pseudouridine synthase TruB (COG0130; EC 5.4.99.25): MUG87_RS05790 (WP_247086405.1, 307 aa)
Not found in this genome: MiaE (COG4445), Bud32 (COG3642), Pcc1 (COG2892), MnmC (COG4121), CCA1 (COG1746), Cgi121 (COG1617), Gcd14 (COG2519), Pus10 (COG1258), SEN2 (COG1676), SelU (COG2603), Tan1 (COG1818), Thg1 (COG4021), TiaS (COG1571), TmcA (COG1444), Trl1 (COG5324), Trm5 (COG2520), Trm7 (COG0293), TrmJ (COG0565), Dcm (COG0270), CmoB (COG0500), TrmO (COG1720), TrmY (COG1901), Trm1 (COG1867), Trm10 (COG2419), TruD (COG0585), Tyw1 (COG0731), Tyw3 (COG1590),  (COG2117)
